2490855.3 (emmamglass/ProbioticsAndWomensHealth): Drug metabolism - other enzymes
Organism: Lachnoanaerobaculum gingivalis
10 reactions and 11 genes.
The model file names no subsystems; reactions are grouped by the subsystem or pathway that their identifiers have in BiGG, VMH, KEGG or MetaCyc, so a group may be only a fragment of its pathway.
The model names genes by KEGG entries, such as sagp:V193_04415. These are probably homologs, not this organism's own genes.

1. 5'-deoxy-5-fluorocytidine aminohydrolase (rxn11749_c), EC 3.5.4.5
   5'-Deoxy-5-fluorocytidine + H2O + H+ ⇌ Doxifluridine + NH3  (cytosol)
   Genes: sagp:V193_04415 or lua:D4A81_06790

2. 5,6-dihydro-5-fluorouracil amidohydrolase (rxn11755_c), EC 3.5.2.2
   5-Fluorodihydrouracil + H2O ⇌ 2-Fluoro-3-ureidopropionic acid + H+  (cytosol)
   Genes: bprl:CL2_22250 or lua:D4A81_10545

3. 5-fluorouridine:phosphate alpha-D-ribosyltransferase (rxn11757_c), EC 2.4.2.3
   5-FU + Ribose 1-phosphate → 5-Fluorouridine + Phosphate  (cytosol)
   Genes: lua:D4A81_07655

4. ATP:5-fluorouridine 5'-phosphotransferase (rxn11760_c), EC 2.7.1.48
   ATP + 5-Fluorouridine ⇌ 5-Fluorouridine monophosphate + ADP + H+  (cytosol)
   Genes: lua:D4A81_07430

5. SN38 glucuronide glucuronosohydrolase (rxn15727_c), EC 3.2.1.31
   SN-38G + H2O ⇌ SN-38 + beta-D-Glucuronic acid  (cytosol)
   Genes: css:Cst_c13910

6. 6-Methylthiopurine 5'-Monophosphate Ribonucleotide:Diphosphate Phospho-D-Ribosyltransferase (rxn11766_c), EC 2.4.2.8
   6-Methylmercaptopurine + PRPP ⇌ 6-Methylthioinosine-5'-monophosphate + PPi + H+  (cytosol)
   Genes: lua:D4A81_01140

7. 6-Thioinosine 5'-Monophosphate:Diphosphate Phospho-D-Ribosyltransferase (rxn11765_c), EC 2.4.2.8
   Mercaptopurine + PRPP ⇌ 6-Thioinosine 5'-monophosphate + PPi + H+  (cytosol)
   Genes: lua:D4A81_01140

8. 6-thioinosine 5'-monophosphate:NAD+ oxidoreductase (rxn11768_c), EC 1.1.1.205
   6-Thioinosine 5'-monophosphate + H2O + NAD ⇌ 6-Thioxanthine 5'-monophosphate + NADH + H+  (cytosol)
   Genes: lua:D4A81_03070 or ncl:C5F47_08225

9. 6-Thioxanthine 5'-Monophosphate:L-Glutamine Amido-Ligase (Amp-Forming) (rxn11772_c), EC 6.3.5.2
   H2O + ATP + L-Glutamine + 6-Thioxanthine 5'-monophosphate ⇌ 6-Thioguanosine monophosphate + PPi + AMP + L-Glutamate + 3 H+  (cytosol)
   Genes: lua:D4A81_09690

10. 6-Thioguanosine Monophosphate:Diphosphate Phospho-D-Ribosyltransferase (rxn11773_c), EC 2.4.2.8
   Thioguanine + PRPP ⇌ PPi + H+ + 6-Thioguanosine monophosphate  (cytosol)
   Genes: lua:D4A81_01140

Genes: sagp:V193_04415, lua:D4A81_06790, lua:D4A81_03070, ncl:C5F47_08225, bprl:CL2_22250, lua:D4A81_10545, lua:D4A81_07655, lua:D4A81_07430, lua:D4A81_09690, css:Cst_c13910, lua:D4A81_01140